ADpath (PW123682)

Organism: Homo sapiens
Category: Disease

Proteins:
NAD(P)H dehydrogenase [quinone] 1 (NQO1, P15559); Vitamin K epoxide reductase complex subunit 1 (VKORC1, Q9BQB6); Vitamin K-dependent gamma-carboxylase (GGCX, P38435)

Compounds and other labels in the diagram:
1,4-Dithiothreitol; Carbon dioxide; FAD; Liver; Methylmalonic acid; NADP; NADPH; Oxidized dithiothreitol; Oxygen; Propionic acid; Reduced Vitamin K (phylloquinone); Vitamin K1; Vitamin K1 2,3-epoxide; Water

Reactions among these elements:
1. NADPH => NADP; catalysed by NAD(P)H dehydrogenase [quinone] 1 (NQO1)
2. Vitamin K1 + Oxidized dithiothreitol => Vitamin K1 2,3-epoxide + 1,4-Dithiothreitol; catalysed by Vitamin K epoxide reductase complex subunit 1 (VKORC1)
3. Vitamin K1 2,3-epoxide => Reduced Vitamin K (phylloquinone); catalysed by Vitamin K epoxide reductase complex subunit 1 (VKORC1), Vitamin K-dependent gamma-carboxylase (GGCX)
4. Vitamin K1 2,3-epoxide => Vitamin K1; catalysed by Vitamin K epoxide reductase complex subunit 1 (VKORC1)
5. Vitamin K1 + NADPH => Reduced Vitamin K (phylloquinone) + NADP; catalysed by NAD(P)H dehydrogenase [quinone] 1 (NQO1)